Integrin signaling - Aphidius gifuensis
KEGG pathway agif04518
Organism: Aphidius gifuensis (Eukaryotes > Animals > Insects > Hymenoptera)
Genes are placed on KEGG's reference pathway by orthology. The organism may not use every step.

[Interactions and regulation (reference wiring, genes placed by orthology)]
wb group (wb, LanA, LanB1, LanB2) activates mys.
Col4a1/122852322 [COL2A]/122860123 [COL4A] activates mys.
wb group activates mys.
Col4a1/122852322 [COL2A]/122860123 [COL4A] activates mys.
wb group activates mys.
Tsp activates mys.
wb group activates mys.
Tsp activates mys.
Col4a1/122852322 [COL2A]/122860123 [COL4A] activates mys.
Col4a1/122852322 [COL2A]/122860123 [COL4A] activates mys.
wb group activates mys.
Tsp activates mys.
Col4a1 group (Col4a1, Tsp, wb, LanA, LanB1, LanB2, 122852322 [COL2A], 122860123 [COL4A]) activates mys.
mys activates cher/jbug, rhea, Vinc, Pax, Actn, 122853285 [FERMT2], the complex of parvin + stck + Ilk, Fak and Src64B.
Pax activates Arp1 group (Arp1, 122848765 [ACTB_G1], 122855970 [ACTB_G1], 122855973 [ACTB_G1], 122855974 [ACTB_G1]).
Vinc activates Arp1 group.
rhea activates Arp1 group.
cher/jbug activates Arp1 group.
The complex of parvin + stck + Ilk activates Arp1 group.
Actn activates Arp1 group.
Src64B activates Pi3K92E.
Pi3K92E indirectly activates Akt.
Akt activates Tor by phosphorylation.
Fak activates Pi3K92E.
Ilk inhibits 122852093 [GSK3B] by phosphorylation.
Ilk activates Akt by phosphorylation.
122852093 [GSK3B] inhibits 122855101 [CTNNB1]/122855183 [CTNNB1] by phosphorylation.
122855101 [CTNNB1]/122855183 [CTNNB1] indirectly activates CycD.
Mtl group (Mtl, 122849605 [RAC1], 122850312 [RAC1], 122850635 [RAC1], 122850636 [RAC1], 122850639 [RAC1], 122850640 [RAC1], 122850715 [RAC1], 122850716 [RAC1], 122850718 [RAC1], 122850720 [RAC1], 122860582 [RAC1]) indirectly activates Arp1 group.
Cdc42 indirectly activates Arp1 group.
122847930 [IGF1] activates Egfr group (Egfr, Pvr, 122850819 [FLT1], 122851125 [FLT1], 122853893 [FLT1], 122853922 [FLT1], 122856293 [FLT1], 122859665 [FLT1], 122859710 [FLT1]).
Egfr group binds dock.
dock binds stck.

[Genes]
122852322: collagen alpha-1(I) chain-like isoform X1 [K19719]
Col4a1 (122860122): collagen alpha-1(IV) chain [K06237]
122860123: collagen alpha-5(IV) chain [K06237]
wb (122855257): laminin subunit alpha-1 [K05637]
LanA (122858560): laminin subunit alpha [K06240]
LanB1 (122858037): laminin subunit beta-1 isoform X1 [K05636]
LanB2 (122856742): laminin subunit gamma-1 [K05635]
mys (122859396): integrin beta-PS [K05719]
Tsp (122860226): cartilage oligomeric matrix protein [K04659]
cher (122857636): filamin-A isoform X1 [K04437]
jbug (122859157): filamin-A [K04437]
rhea (122849823): talin-2 isoform X1 [K06271]
Pax (122857221): paxillin isoform X1 [K05760]
Vinc (122849746): vinculin isoform X1 [K05700]
Actn (122854672): alpha-actinin, sarcomeric isoform X1 [K05699]
122853285: unc-112-related protein-like [K17083]
parvin (122856966): beta-parvin [K06275]
Ilk (122856830): integrin-linked protein kinase homolog pat-4 [K06272; EC 2.7.11.1]
stck (122849952): LIM and senescent cell antigen-like-containing domain protein 1 isoform X1 [K23354]
122848765: actin, clone 403-like [K05692]
Arp1 (122850281): actin-5C [K05692]
122855970: actin, clone 205-like [K05692]
122855973: actin, muscle [K05692]
122855974: actin, clone 205-like [K05692]
122849605: ras-related protein Rac1 [K04392]
122850312: LOW QUALITY PROTEIN: ras-related C3 botulinum toxin substrate 1-like [K04392]
122850635: ras-related C3 botulinum toxin substrate 1-like [K04392]
122850636: ras-related C3 botulinum toxin substrate 1-like [K04392]
122850639: ras-related protein Rac1-like [K04392]
122850640: ras-related protein Rac1-like [K04392]
122850715: ras-related C3 botulinum toxin substrate 1-like [K04392]
122850716: ras-related protein Rac1-like [K04392]
122850718: ras-related protein Rac1-like [K04392]
122850720: ras-related protein Rac1-like [K04392]
Mtl (122854387): ras-related C3 botulinum toxin substrate 1 isoform X1 [K04392]
122860582: ras-like GTP-binding protein RhoL [K04392]
Cdc42 (122856883): cdc42 homolog [K04393]
122852093: glycogen synthase kinase-3 beta isoform X1 [K03083; EC 2.7.11.26]
122855101: armadillo segment polarity protein-like [K02105]
122855183: armadillo segment polarity protein isoform X1 [K02105]
CycD (122852231): G1/S-specific cyclin-D2 [K10151]
Akt (122851407): RAC serine/threonine-protein kinase [K04456; EC 2.7.11.1]
Tor (122848137): serine/threonine-protein kinase Tor [K07203; EC 2.7.11.1]
Fak (122848346): uncharacterized protein LOC122848346 isoform X1 [K05725; EC 2.7.10.2]
Src64B (122860742): tyrosine-protein kinase Src64B isoform X1 [K05704; EC 2.7.10.2]
Pi3K92E (122853307): phosphatidylinositol 4,5-bisphosphate 3-kinase catalytic subunit beta isoform [K00922; EC 2.7.1.153]
122847930: insulin-like growth factor I [K05459]
Egfr (122860326): LOW QUALITY PROTEIN: epidermal growth factor receptor [K04361; EC 2.7.10.1]
122850819: LOW QUALITY PROTEIN: vascular endothelial growth factor receptor kdr-like [K05096; EC 2.7.10.1]
122851125: vascular endothelial growth factor receptor 1-like [K05096; EC 2.7.10.1]
122853893: vascular endothelial growth factor receptor 1-like [K05096; EC 2.7.10.1]
122853922: vascular endothelial growth factor receptor kdr-like [K05096; EC 2.7.10.1]
Pvr (122855580): vascular endothelial growth factor receptor kdr-like isoform X1 [K05096; EC 2.7.10.1]
122856293: platelet-derived growth factor receptor alpha-like [K05096; EC 2.7.10.1]
122859665: vascular endothelial growth factor receptor 1-like [K05096; EC 2.7.10.1]
122859710: vascular endothelial growth factor receptor kdr-like [K05096; EC 2.7.10.1]
dock (122861005): cytoplasmic protein NCK1 isoform X1 [K19862]
